Organism: Quercus lobata. Proteins placed by automatic annotation (unreviewed entries).

Sub-pathway: prephenate from chorismate
Step 1 of 1: chorismate mutase (EC 5.4.99.5). Genes: LOC115974849 (A0A7N2KTS8), QL02p018931 (A0A7N2KU63), QL02p018947 (A0A7N2KUH7), LOC115975562 (A0A7N2KVU4), LOC115981986 (A0A7N2LCG3)
  chorismate = prephenate [RHEA:13897]

Pathway: prephenate biosynthesis (metabolic intermediate biosynthesis) in Quercus lobata.
